Organism: Microbacterium radiodurans. Proteins placed by automatic annotation (unreviewed entries).

Sub-pathway: L-leucine from 3-methyl-2-oxobutanoate
Step 1 of 4: 2-isopropylmalate synthase (EC 2.3.3.13). Genes: leuA (F6B42_07170, A0A5J5IQR4)
  3-methyl-2-oxobutanoate + acetyl-CoA + H2O = (2S)-2-isopropylmalate + CoA + H(+) [RHEA:21524]
Step 2 of 4: 3-isopropylmalate dehydratase (EC 4.2.1.33). Genes: leuC (F6B42_08040, A0A5J5IR47), leuD (F6B42_08035, A0A5J5IUC0)
  (2R,3S)-3-isopropylmalate = (2S)-2-isopropylmalate [RHEA:32287]
Step 3 of 4: 3-isopropylmalate dehydrogenase (EC 1.1.1.85). Genes: leuB (F6B42_08170, A0A5J5IST1)
  (2R,3S)-3-isopropylmalate + NAD(+) = 4-methyl-2-oxopentanoate + CO2 + NADH [RHEA:32271]
Step 4 of 4: branched-chain-amino-acid transaminase (EC 2.6.1.42). Genes: F6B42_08165 (A0A5J5IUA9)
  L-valine + 2-oxoglutarate = 3-methyl-2-oxobutanoate + L-glutamate [RHEA:24813]
  L-isoleucine + 2-oxoglutarate = (S)-3-methyl-2-oxopentanoate + L-glutamate [RHEA:24801]
  L-leucine + 2-oxoglutarate = 4-methyl-2-oxopentanoate + L-glutamate [RHEA:18321]

Pathway: L-leucine biosynthesis (amino-acid biosynthesis) in Microbacterium radiodurans.
